Xylan degradation in Catenulispora acidiphila DSM 44928

Class: Glycan degradation. Proteins placed by automatic annotation (unreviewed entries).

Other members. Genes: Caci_0462 (C7PX63), Caci_0474 (C7PX75), Caci_4941 (C7Q365)
